Organism: Sequoiadendron giganteum
Source: MapMan bin assignment (PLAZA 5.0)

Genes assigned to this bin (2):
- SEGI_29220
- SEGI_12158

MapMan bin: Protein modification > glycosylation > O-linked glycosylation > serine/threonine O-linked glycosylation > N-acetylglucosamine transferase (SEC)
Identifier: 18.1.2.2.2
Parent bin: Protein modification > glycosylation > O-linked glycosylation > serine/threonine O-linked glycosylation
